A KEGG organism pathway
Organism: Nocardioides lacus (Prokaryotes > Bacteria > Actinomycetota > Nocardioides)
Genes are placed on KEGG's reference pathway by orthology. The organism may not use every step.
Only part of this genome's gene assignments is listed here.

Reactions:
  Pantetheine 4'-phosphate <=> Dephospho-CoA. ATP + Pantetheine 4'-phosphate <=> Diphosphate + Dephospho-CoA (R03035, EC 2.7.7.3). Catalysed by pantetheine-phosphate adenylyltransferase: coaD (P5P86_07550).
  (R)-Pantoate + beta-Alanine => Pantothenate. ATP + (R)-Pantoate + beta-Alanine <=> AMP + Diphosphate + Pantothenate (R02473, EC 6.3.2.1). Catalysed by pantoate--beta-alanine ligase: panC (P5P86_03470).
  Pantothenate => D-4'-Phosphopantothenate. ATP + Pantothenate <=> ADP + D-4'-Phosphopantothenate (R03018, EC 2.7.1.33). Catalysed by type I pantothenate kinase: coaA (P5P86_05425).
  Pyruvate => (S)-2-Acetolactate. (S)-2-Acetolactate + CO2 <=> 2 Pyruvate (R00226, EC 2.2.1.6). Catalysed by acetolactate synthase I/III small subunit: ilvN (P5P86_07250).
  (S)-2-Acetolactate => (R)-2,3-Dihydroxy-3-methylbutanoate. (R)-2,3-Dihydroxy-3-methylbutanoate + NADP+ <=> (S)-2-Acetolactate + NADPH + H+ (R04439, EC 1.1.1.86). Catalysed by ketol-acid reductoisomerase: ilvC (P5P86_07255).
  (R)-2,3-Dihydroxy-3-methylbutanoate => 3-Methyl-2-oxobutanoic acid. (R)-2,3-Dihydroxy-3-methylbutanoate <=> 3-Methyl-2-oxobutanoic acid + H2O (R04441, EC 4.2.1.9). Catalysed by dihydroxy-acid dehydratase: ilvD (P5P86_07215).
  Pantetheine => Pantetheine 4'-phosphate. ATP + Pantetheine <=> ADP + Pantetheine 4'-phosphate (R02971, EC 2.7.1.33). Catalysed by type I pantothenate kinase: coaA.
  N-((R)-Pantothenoyl)-L-cysteine => (R)-4'-Phosphopantothenoyl-L-cysteine. ATP + N-((R)-Pantothenoyl)-L-cysteine <=> ADP + (R)-4'-Phosphopantothenoyl-L-cysteine (R04391, EC 2.7.1.33). Catalysed by type I pantothenate kinase: coaA.

This pathway is Pantothenate and CoA biosynthesis - Nocardioides lacus.
KEGG pathway nlb00770
Class: Metabolism > Metabolism of cofactors and vitamins

Modules complete in this genome:
  Valine/isoleucine biosynthesis, pyruvate => valine / 2-oxobutanoate => isoleucine (M00019)
  Coenzyme A biosynthesis, pantothenate => CoA (M00120)
